Nucleotide Salvage Pathway in Vibrio natriegens NBRC 15636 = ATCC 14048 = DSM 759
Subsystem of model_VN_M9_vio-fad (27410/group-assignment-2021-group_1_vibrio_natriegens_2021), a genome-scale metabolic model of Vibrio natriegens NBRC 15636 = ATCC 14048 = DSM 759. It holds 131 reactions and 81 genes.
The model file names no subsystems; reactions are grouped by the subsystem or pathway that their identifiers have in BiGG, VMH, KEGG or MetaCyc, so a group may be only a fragment of its pathway.

1. 2',3'-cyclic-nucleotide phosphodiesterase (UMP) (periplasm) (23PDE2pp), EC 3.1.4.16
   2',3'-Cyclic UMP + H2O => 3'-UMP + H+  (periplasm)
   Genes: WP_020335810.1

2. 3'-nucleotidase (UMP) (periplasm) (3NTD2pp), EC 3.1.3.6
   3'-UMP + H2O => Phosphate + Uridine  (periplasm)
   Genes: WP_020335810.1

3. 2',3'-cyclic-nucleotide phosphodiesterase (CMP) (periplasm) (23PDE4pp), EC 3.1.4.16
   2',3'-Cyclic CMP + H2O => 3'-cmp + H+  (periplasm)
   Genes: WP_020335810.1

4. 3'-nucleotidase (CMP) (periplasm) (3NTD4pp), EC 3.1.3.6
   3'-cmp + H2O => Cytidine + Phosphate  (periplasm)
   Genes: WP_020335810.1

5. 2',3'-cyclic-nucleotide phosphodiesterase (AMP) (periplasm) (23PDE7pp), EC 3.1.4.16
   2',3'-Cyclic AMP + H2O => 3'-AMP + H+  (periplasm)
   Genes: WP_020335810.1

6. 3'-nucleotidase (AMP) (periplasm) (3NTD7pp), EC 3.1.3.6
   3'-AMP + H2O => Adenosine + Phosphate  (periplasm)
   Genes: WP_020335810.1

7. 2',3'-cyclic-nucleotide phosphodiesterase (GMP) (periplasm) (23PDE9pp), EC 3.1.4.16
   2',3'-Cyclic GMP + H2O => 3'-GMP + H+  (periplasm)
   Genes: WP_020335810.1

8. 3'-nucleotidase (GMP) (periplasm) (3NTD9pp), EC 3.1.3.6
   3'-GMP + H2O => Guanosine + Phosphate  (periplasm)
   Genes: WP_020335810.1

9. Adenylate kinase (ADK1), EC 2.7.4.3
   AMP + ATP <=> 2 ADP  (cytosol)
   Genes: WP_014231127.1

10. Adentylate kinase (GTP) (ADK3), EC 2.7.4.4
   AMP + GTP <=> ADP + GDP  (cytosol)
   Genes: WP_014231127.1

11. Adenylate cyclase (ADNCYC), EC 4.6.1.1
   ATP => CAMP + Diphosphate  (cytosol)
   Genes: WP_020334064.1

12. 3',5'-cyclic-nucleotide phosphodiesterase (PDE1), EC 3.1.4.53
   CAMP + H2O => AMP + H+  (cytosol)
   Genes: WP_014230774.1 or WP_020334897.1 or WP_020335263.1

13. Ap4A synthetase (AP4AS), EC 2.7.7
   2 ATP + H+ => P1,P4-Bis(5'-adenosyl) tetraphosphate + Diphosphate  (cytosol)
   Genes: WP_014230850.1

14. Ap4A hydrolase (AP4AH), EC 3.6.1.41
   P1,P4-Bis(5'-adenosyl) tetraphosphate + H2O => 2 ADP + 2 H+  (cytosol)
   Genes: WP_014230715.1

15. ATP amine hydrolysis (spontaneous) (ATPHs), EC 3.5.4.18
   ATP + H+ + H2O => ITP + Ammonium  (cytosol)
   Genes: none (spontaneous)

16. Adentylate kinase (ITP) (ADK4)
   AMP + ITP <=> ADP + IDP  (cytosol)
   Genes: WP_014231127.1

17. Nucleoside-triphosphatase (ITP) (NTP10), EC 3.6.1.5
   H2O + ITP => H+ + IDP + Phosphate  (cytosol)
   Genes: WP_014230885.1 or WP_020336189.1

18. Nucleoside triphosphate pyrophosphorylase (itp) (NTPP9), EC 3.6.1.8
   H2O + ITP => H+ + IMP + Diphosphate  (cytosol)
   Genes: WP_014233038.1

19. 5'-nucleotidase (IMP) (NTD11), EC 3.1.3.5
   H2O + IMP => Inosine + Phosphate  (cytosol)
   Genes: WP_024372917.1 or WP_024372975.1 or WP_168165656.1

20. Insosine kinase (INSK), EC 2.7.1.73
   ATP + Inosine => ADP + H+ + IMP  (cytosol)
   Genes: WP_014231481.1

21. Purine-nucleoside phosphorylase (Inosine) (PUNP5), EC 2.4.2.15
   Inosine + Phosphate <=> Hypoxanthine + Alpha-D-Ribose 1-phosphate  (cytosol)
   Genes: WP_014232864.1

22. Hypoxanthine dehydrogenase (HXAND), EC 1.17.1.4
   H2O + Hypoxanthine + NAD+ => H+ + NADH + Xanthine  (cytosol)
   Genes: WP_020334084.1 and WP_020334085.1

23. Purine-nucleoside phosphorylase (Xanthosine) (PUNP7), EC 2.4.2.1
   Phosphate + Xanthosine <=> Alpha-D-Ribose 1-phosphate + Xanthine  (cytosol)
   Genes: WP_014232864.1

24. Purine-nucleoside phosphorylase (Adenosine) (PUNP1), EC 2.4.2.1
   Adenosine + Phosphate <=> Adenine + Alpha-D-Ribose 1-phosphate  (cytosol)
   Genes: WP_014232864.1

25. Adenine deaminase (ADD), EC 3.5.4.2
   Adenine + H+ + H2O => Hypoxanthine + Ammonium  (cytosol)
   Genes: WP_020336400.1

26. Hypoxanthine phosphoribosyltransferase (Hypoxanthine) (HXPRT), EC 2.4.2.8
   Hypoxanthine + 5-Phospho-alpha-D-ribose 1-diphosphate => IMP + Diphosphate  (cytosol)
   Genes: WP_014231003.1 or WP_014232942.1

27. Purine-nucleoside phosphorylase (Deoxyinosine) (PUNP6), EC 2.4.2.4
   Deoxyinosine + Phosphate <=> 2-Deoxy-D-ribose 1-phosphate + Hypoxanthine  (cytosol)
   Genes: WP_014232864.1

28. Deoxyuridine phosphorylase (DURIPP), EC 2.4.2.4
   Deoxyuridine + Phosphate <=> 2-Deoxy-D-ribose 1-phosphate + Uracil  (cytosol)
   Genes: WP_014232864.1 or WP_020334469.1

29. Purine-nucleoside phosphorylase (Deoxyadenosine) (PUNP2), EC 2.4.2.1
   Deoxyadenosine + Phosphate <=> 2-Deoxy-D-ribose 1-phosphate + Adenine  (cytosol)
   Genes: WP_014232864.1

30. Purine-nucleoside phosphorylase (Deoxyguanosine) (PUNP4), EC 2.4.2.4
   Deoxyguanosine + Phosphate <=> 2-Deoxy-D-ribose 1-phosphate + Guanine  (cytosol)
   Genes: WP_014232864.1

31. Thymidine phosphorylase (TMDPP), EC 2.4.2.4
   Phosphate + Thymidine <=> 2-Deoxy-D-ribose 1-phosphate + Thymine  (cytosol)
   Genes: WP_020334469.1

32. Guanine deaminase (GUAD), EC 3.5.4.3
   Guanine + H+ + H2O => Ammonium + Xanthine  (cytosol)
   Genes: WP_020333741.1 or WP_024372893.1

33. Xanthine dehydrogenase (XAND), EC 1.17.1.4
   H2O + NAD+ + Xanthine => H+ + NADH + Urate  (cytosol)
   Genes: WP_020334084.1 and WP_020334085.1

34. Xanthine phosphoribosyltransferase (XPPT), EC 2.4.2.8
   5-Phospho-alpha-D-ribose 1-diphosphate + Xanthine => Diphosphate + Xanthosine 5'-phosphate  (cytosol)
   Genes: WP_014231003.1

35. 5'-nucleotidase (XMP) (NTD10), EC 3.1.3.5
   H2O + Xanthosine 5'-phosphate => Phosphate + Xanthosine  (cytosol)
   Genes: WP_020334911.1 or WP_024372917.1 or WP_024372975.1 or WP_168165656.1

36. Guanine phosphoribosyltransferase (GUAPRT), EC 2.4.2.8
   Guanine + 5-Phospho-alpha-D-ribose 1-diphosphate => GMP + Diphosphate  (cytosol)
   Genes: WP_014231003.1 or WP_014232942.1

37. Guanylate kinase (GMP:ATP) (GK1), EC 2.7.4.8
   ATP + GMP <=> ADP + GDP  (cytosol)
   Genes: WP_014230561.1 or WP_020334472.1

38. 5'-nucleotidase (GMP) (NTD9), EC 3.1.3.5
   GMP + H2O => Guanosine + Phosphate  (cytosol)
   Genes: WP_020334911.1 or WP_024372917.1 or WP_024372975.1 or WP_168165656.1

39. Guanosine kinase (GSNK), EC 2.7.1.73
   ATP + Guanosine => ADP + GMP + H+  (cytosol)
   Genes: WP_014231481.1

40. Purine-nucleoside phosphorylase (Guanosine) (PUNP3), EC 2.4.2.15
   Guanosine + Phosphate <=> Guanine + Alpha-D-Ribose 1-phosphate  (cytosol)
   Genes: WP_014232864.1

41. Pyrimidine-nucleoside phosphorylase (uracil) (PYNP2r), EC 2.4.2.3
   Phosphate + Uridine <=> Alpha-D-Ribose 1-phosphate + Uracil  (cytosol)
   Genes: WP_014231269.1

42. Uracil phosphoribosyltransferase (UPPRT), EC 2.4.2.9
   5-Phospho-alpha-D-ribose 1-diphosphate + Uracil => Diphosphate + UMP  (cytosol)
   Genes: WP_014232731.1

43. 5'-nucleotidase (UMP) (NTD2), EC 3.1.3.5
   H2O + UMP => Phosphate + Uridine  (cytosol)
   Genes: WP_020334357.1 or WP_020334911.1 or WP_024372917.1 or WP_024372975.1 or WP_168165656.1

44. Uridine kinase (GTP:Uridine) (URIK2), EC 2.7.1.48
   GTP + Uridine => GDP + H+ + UMP  (cytosol)
   Genes: WP_014232504.1

45. UMP kinase (UMPK), EC 2.7.4.4
   ATP + UMP <=> ADP + UDP  (cytosol)
   Genes: WP_005494271.1 or WP_014232468.1

46. Adenine phosphoribosyltransferase (ADPT), EC 2.4.2.8
   Adenine + 5-Phospho-alpha-D-ribose 1-diphosphate => AMP + Diphosphate  (cytosol)
   Genes: WP_020334560.1

47. Cytosine deaminase (CSND), EC 3.5.4.1
   Cytosine + H+ + H2O => Ammonium + Uracil  (cytosol)
   Genes: WP_020334355.1

48. Cytidylate kinase (CMP) (CYTK1), EC 2.7.4.25
   ATP + CMP <=> ADP + CDP  (cytosol)
   Genes: WP_014232468.1

49. Nucleoside-diphosphate kinase (ATP:CDP) (NDPK3), EC 2.7.4.6
   ATP + CDP <=> ADP + CTP  (cytosol)
   Genes: WP_014230937.1 or WP_014231127.1

50. Nucleoside-triphosphatase (CTP) (NTP5), EC 3.6.1.5
   CTP + H2O => CDP + H+ + Phosphate  (cytosol)
   Genes: WP_020336189.1

51. Ribonucleoside-diphosphate reductase (CDP) (RNDR3), EC 1.17.4.1
   CDP + Reduced thioredoxin => DCDP + H2O + Oxidized thioredoxin  (cytosol)
   Genes: WP_014233348.1 or WP_020334841.1 or (WP_020335551.1 and WP_020335552.1) or (WP_014233348.1 and WP_020335551.1 and WP_020335552.1) or (WP_020334841.1 and WP_020335551.1 and WP_020335552.1)

52. Cytidylate kinase (dCMP) (CYTK2), EC 2.7.4.25
   ATP + DCMP <=> ADP + DCDP  (cytosol)
   Genes: WP_014232468.1

53. Nucleoside-diphosphate kinase (ATP:dCDP) (NDPK7), EC 2.7.4.6
   ATP + DCDP <=> ADP + DCTP  (cytosol)
   Genes: WP_014230937.1 or WP_014231127.1

54. DCTP deaminase (DCTPD), EC 3.5.4.13
   DCTP + H+ + H2O => DUTP + Ammonium  (cytosol)
   Genes: WP_014233800.1

55. Nucleoside-diphosphate kinase (ATP:dUDP) (NDPK6), EC 2.7.4.6
   ATP + DUDP <=> ADP + DUTP  (cytosol)
   Genes: WP_014230937.1 or WP_014231127.1

56. Nucleoside triphosphate pyrophosphorylase (dctp) (NTPP3), EC 3.6.1.65
   DCTP + H2O => DCMP + H+ + Diphosphate  (cytosol)
   Genes: WP_020333972.1 or WP_020334729.1

57. 5'-nucleotidase (dCMP) (NTD3), EC 3.1.3.89
   DCMP + H2O => Deoxycytidine + Phosphate  (cytosol)
   Genes: WP_014231229.1 or WP_020334911.1 or WP_024372917.1 or WP_024372975.1 or WP_168165656.1

58. Deoxycytidine deaminase (DCYTD), EC 3.5.4.5
   Deoxycytidine + H+ + H2O => Deoxyuridine + Ammonium  (cytosol)
   Genes: WP_020333043.1

59. Deoxyuridine kinase (ATP:Deoxyuridine) (DURIK1), EC 2.7.1.21
   ATP + Deoxyuridine => ADP + DUMP + H+  (cytosol)
   Genes: WP_014231499.1

60. 5'-nucleotidase (dUMP) (NTD1), EC 3.1.3.89
   DUMP + H2O => Deoxyuridine + Phosphate  (cytosol)
   Genes: WP_014231229.1 or WP_020334357.1 or WP_020334911.1 or WP_024372917.1 or WP_024372975.1 or WP_168165656.1

61. Thymidylate synthase (TMDS), EC 2.1.1.45
   DUMP + 5,10-Methylenetetrahydrofolate => 7,8-Dihydrofolate + DTMP  (cytosol)
   Genes: WP_014234592.1 or WP_020335923.1

62. DTMP kinase (DTMPK), EC 2.7.4.9
   ATP + DTMP <=> ADP + DTDP  (cytosol)
   Genes: WP_024372811.1

63. Nucleoside-diphosphate kinase (ATP:dTDP) (NDPK4), EC 2.7.4.6
   ATP + DTDP <=> ADP + DTTP  (cytosol)
   Genes: WP_014230937.1 or WP_014231127.1

64. Nucleoside triphosphate pyrophosphorylase (dttp) (NTPP7), EC 3.6.1.19
   DTTP + H2O => DTMP + H+ + Diphosphate  (cytosol)
   Genes: WP_020333972.1

65. 5'-nucleotidase (dTMP) (NTD5), EC 3.1.3.89
   DTMP + H2O => Phosphate + Thymidine  (cytosol)
   Genes: WP_014231229.1 or WP_020334357.1 or WP_020334911.1 or WP_024372917.1 or WP_024372975.1 or WP_168165656.1

66. Thymidine kinase (ATP:thymidine) (TMDK1), EC 2.7.1.21
   ATP + Thymidine => ADP + DTMP + H+  (cytosol)
   Genes: WP_014231499.1

67. Uridylate kinase (dUMP) (URIDK2r), EC 2.7.4.9
   ATP + DUMP <=> ADP + DUDP  (cytosol)
   Genes: WP_005494271.1

68. Ribonucleoside-diphosphate reductase (CDP) (glutaredoxin) (RNDR3b)
   CDP + Glutaredoxin (reduced) => DCDP + Glutaredoxin (oxidized) + H2O  (cytosol)
   Genes: WP_014231567.1 or WP_014232550.1 or WP_020334288.1 or WP_020335311.1

69. Nucleoside triphosphate pyrophosphorylase (ctp) (NTPP4), EC 3.6.1.8
   CTP + H2O => CMP + H+ + Diphosphate  (cytosol)
   Genes: WP_020333972.1 or WP_020334729.1

70. Ribonucleoside triphosphate reductase  CTP (RNTR3), EC 1.17.4.2
   CTP + Reduced thioredoxin => DCTP + H2O + Oxidized thioredoxin  (cytosol)
   Genes: WP_020334856.1

71. Ribonucleoside-triphosphate reductase (CTP) (flavodoxin) (RNTR3c)
   CTP + Flavodoxin (reduced) - obsolete => DCTP + H2O + Flavodoxin (oxidized) - obsolete  (cytosol)
   Genes: (WP_014230845.1 and WP_020334856.1) or (WP_014231139.1 and WP_020334856.1) or (WP_014230845.1 and WP_014234970.1 and WP_020334856.1) or (WP_014231139.1 and WP_014234970.1 and WP_020334856.1) or (WP_014230845.1 and WP_014234203.1 and WP_014234970.1 and WP_020334856.1) or (WP_014231139.1 and WP_014234203.1 and WP_014234970.1 and WP_020334856.1)

72. Ribonucleoside-triphosphate reductase (CTP) (flavodoxin) (RNTR3c2)
   CTP + 2 Flavodoxin reduced + 2 H+ => DCTP + 2 Flavodoxin semi oxidized + H2O  (cytosol)
   Genes: (WP_014230845.1 and WP_020334856.1) or (WP_014231139.1 and WP_020334856.1) or (WP_014230845.1 and WP_014234203.1 and WP_014234970.1 and WP_020334856.1) or (WP_014231139.1 and WP_014234203.1 and WP_014234970.1 and WP_020334856.1)

73. Diguanylate cyclase (DGUNC)
   2 GTP => 2 Diphosphate + Cyclic diguanosine monophosphate  (cytosol)
   Genes: WP_014230554.1 or WP_014231918.1 or WP_014233254.1 or WP_020333253.1 or WP_020333442.1 or WP_020334305.1 or WP_020334867.1 or WP_020334917.1 or WP_020335186.1 or WP_020335594.1 or WP_020335658.1 or WP_020336274.1 or WP_024372778.1 or WP_024372867.1 or WP_024372937.1 or WP_029791633.1

74. GTP amine hydrolysis (spontaneous) (GTPHs)
   GTP + H+ + H2O => Ammonium + XTP  (cytosol)
   Genes: none (spontaneous)

75. Nucleoside triphosphate pyrophosphorylase (xtp) (NTPP11), EC 3.6.1.66
   H2O + XTP => H+ + Diphosphate + Xanthosine 5'-phosphate  (cytosol)
   Genes: WP_014233038.1

76. Linear diguanylate phosphodiesterase (LDGUNPD)
   H2O + 5-Phosphoguanylyl(3->5)guanosine => 2 GMP + H+  (cytosol)

77. Malonic semialdehyde reductase (MSAR), EC 1.1.1.298
   H+ + Malonate semialdehyde + NADPH => 3-Hydroxypropanoate + NADP+  (cytosol)
   Genes: WP_020335010.1

78. Nucleoside-diphosphate kinase (ATP:GDP) (NDPK1), EC 2.7.4.6
   ATP + GDP <=> ADP + GTP  (cytosol)
   Genes: WP_014230937.1 or WP_014231127.1

79. Nucleoside-diphosphate kinase (ATP:UDP) (NDPK2), EC 2.7.4.6
   ATP + UDP <=> ADP + UTP  (cytosol)
   Genes: WP_014230937.1 or WP_014231127.1

80. Nucleoside triphosphate pyrophosphorylase (utp) (NTPP8), EC 3.6.1.8
   H2O + UTP => H+ + Diphosphate + UMP  (cytosol)
   Genes: WP_020333972.1

81. Ribonucleoside triphosphate reductase  UTP (RNTR4), EC 1.17.4.2
   Reduced thioredoxin + UTP => DUTP + H2O + Oxidized thioredoxin  (cytosol)
   Genes: WP_020334856.1

82. Ribonucleoside-triphosphate reductase (UTP) (flavodoxin) (RNTR4c)
   UTP + Flavodoxin (reduced) - obsolete => DUTP + H2O + Flavodoxin (oxidized) - obsolete  (cytosol)
   Genes: (WP_014230845.1 and WP_020334856.1) or (WP_014231139.1 and WP_020334856.1) or (WP_014230845.1 and WP_014234970.1 and WP_020334856.1) or (WP_014231139.1 and WP_014234970.1 and WP_020334856.1) or (WP_014230845.1 and WP_014234203.1 and WP_014234970.1 and WP_020334856.1) or (WP_014231139.1 and WP_014234203.1 and WP_014234970.1 and WP_020334856.1)

83. Ribonucleoside-triphosphate reductase (UTP) (flavodoxin) (RNTR4c2)
   2 Flavodoxin reduced + 2 H+ + UTP => DUTP + 2 Flavodoxin semi oxidized + H2O  (cytosol)
   Genes: (WP_014230845.1 and WP_020334856.1) or (WP_014231139.1 and WP_020334856.1) or (WP_014230845.1 and WP_014234203.1 and WP_014234970.1 and WP_020334856.1) or (WP_014231139.1 and WP_014234203.1 and WP_014234970.1 and WP_020334856.1)

84. Nicotinate-nucleotide adenylyltransferase (NNATr), EC 2.7.7.18
   ATP + H+ + Nicotinate D-ribonucleotide <=> Deamino-NAD+ + Diphosphate  (cytosol)
   Genes: WP_014234741.1

85. 5'-nucleotidase (XMP) (NTD10pp), EC 3.1.3.5
   H2O + Xanthosine 5'-phosphate => Phosphate + Xanthosine  (periplasm)
   Genes: WP_168165656.1

86. 5'-nucleotidase (IMP) (NTD11pp), EC 3.1.3.5
   H2O + IMP => Inosine + Phosphate  (periplasm)
   Genes: WP_168165656.1

87. 5'-nucleotidase (dIMP) (periplasm) (NTD12pp)
   DIMP + H2O => Deoxyinosine + Phosphate  (periplasm)
   Genes: WP_168165656.1

88. 5'-nucleotidase (dUMP) (NTD1pp), EC 3.1.3.89
   DUMP + H2O => Deoxyuridine + Phosphate  (periplasm)
   Genes: WP_168165656.1

89. 5'-nucleotidase (UMP) (NTD2pp), EC 3.1.3.5
   H2O + UMP => Phosphate + Uridine  (periplasm)
   Genes: WP_168165656.1

90. 5'-nucleotidase (dCMP) (NTD3pp), EC 3.1.3.89
   DCMP + H2O => Deoxycytidine + Phosphate  (periplasm)
   Genes: WP_168165656.1

91. 5'-nucleotidase (CMP) (NTD4), EC 3.1.3.91
   CMP + H2O => Cytidine + Phosphate  (cytosol)
   Genes: WP_020334911.1 or WP_024372917.1 or WP_024372975.1 or WP_168165656.1

92. Cytidine deaminase (CYTD), EC 3.5.4.5
   Cytidine + H+ + H2O => Ammonium + Uridine  (cytosol)
   Genes: WP_020333043.1

93. Cytidine kinase (GTP) (CYTDK2), EC 2.7.1.48
   Cytidine + GTP => CMP + GDP + H+  (cytosol)
   Genes: WP_014232504.1

94. 5'-nucleotidase (CMP) (NTD4pp), EC 3.1.3.91
   CMP + H2O => Cytidine + Phosphate  (periplasm)
   Genes: WP_168165656.1

95. 5'-nucleotidase (dTMP) (NTD5pp), EC 3.1.3.89
   DTMP + H2O => Phosphate + Thymidine  (periplasm)
   Genes: WP_168165656.1

96. 5'-nucleotidase (dAMP) (NTD6pp), EC 3.1.3.89
   DAMP + H2O => Deoxyadenosine + Phosphate  (periplasm)
   Genes: WP_168165656.1

97. 5'-nucleotidase (AMP) (NTD7), EC 3.1.3.5
   AMP + H2O => Adenosine + Phosphate  (cytosol)
   Genes: WP_020334911.1 or WP_024372917.1 or WP_024372975.1 or WP_168165656.1

98. Adenosine deaminase (ADA), EC 3.5.4.4
   Adenosine + H+ + H2O => Inosine + Ammonium  (cytosol)
   Genes: WP_020334120.1 or WP_020336291.1

99. Adenosine kinase (ADNK1), EC 2.7.1.74
   Adenosine + ATP => ADP + AMP + H+  (cytosol)
   Genes: WP_014231127.1

100. 5'-nucleotidase (AMP) (NTD7pp), EC 3.1.3.5
   AMP + H2O => Adenosine + Phosphate  (periplasm)
   Genes: WP_168165656.1

101. 5'-nucleotidase (dGMP) (NTD8pp), EC 3.1.3.89
   DGMP + H2O => Deoxyguanosine + Phosphate  (periplasm)
   Genes: WP_168165656.1

102. 5'-nucleotidase (GMP) (NTD9pp), EC 3.1.3.5
   GMP + H2O => Guanosine + Phosphate  (periplasm)
   Genes: WP_168165656.1

103. Nucleoside-triphosphatase (GTP) (NTP3), EC 3.6.5.6
   GTP + H2O => GDP + H+ + Phosphate  (cytosol)
   Genes: WP_020336189.1

104. Nucleoside triphosphate pyrophosphorylase (gtp) (NTPP2), EC 3.6.1.8
   GTP + H2O => GMP + H+ + Diphosphate  (cytosol)
   Genes: WP_014230810.1 or WP_020333972.1

105. Nucleoside triphosphate pyrophosphorylase (atp) (NTPP6), EC 3.6.1.8
   ATP + H2O => AMP + H+ + Diphosphate  (cytosol)
   Genes: WP_020333972.1

106. Nucleoside triphosphate tripolyhydrolase (NTPTP2)
   GTP + H2O => Guanosine + Inorganic triphosphate  (cytosol)
   Genes: WP_020336148.1

107. Ribonucleoside-diphosphate reductase (ADP) (RNDR1), EC 1.17.4.1
   ADP + Reduced thioredoxin => DADP + H2O + Oxidized thioredoxin  (cytosol)
   Genes: WP_014233348.1 or WP_020334841.1 or (WP_020335551.1 and WP_020335552.1) or (WP_014233348.1 and WP_020335551.1 and WP_020335552.1) or (WP_020334841.1 and WP_020335551.1 and WP_020335552.1)

108. Deoxyadenylate kinase (DADK), EC 2.7.4.3
   ATP + DAMP <=> ADP + DADP  (cytosol)
   Genes: WP_014231127.1 or WP_020335868.1

109. Nucleoside-diphosphate kinase (ATP:dADP) (NDPK8), EC 2.7.4.6
   ATP + DADP <=> ADP + DATP  (cytosol)
   Genes: WP_014230937.1 or WP_014231127.1

110. DATP amine hydrolysis (spontaneous) (DATPHs)
   DATP + H+ + H2O => DITP + Ammonium  (cytosol)
   Genes: none (spontaneous)

111. Nucleoside triphosphate pyrophosphorylase (ditp) (NTPP10), EC 3.6.1.66
   DITP + H2O => DIMP + H+ + Diphosphate  (cytosol)
   Genes: WP_014233038.1

112. 5'-nucleotidase (dIMP) (NTD12)
   DIMP + H2O => Deoxyinosine + Phosphate  (cytosol)
   Genes: WP_014231229.1 or WP_024372917.1

113. Nucleoside triphosphate pyrophosphorylase (datp) (NTPP5), EC 3.6.1.19
   DATP + H2O => DAMP + H+ + Diphosphate  (cytosol)
   Genes: WP_020333972.1

114. 5'-nucleotidase (dAMP) (NTD6), EC 3.1.3.89
   DAMP + H2O => Deoxyadenosine + Phosphate  (cytosol)
   Genes: WP_014231229.1 or WP_020334911.1 or WP_024372917.1 or WP_024372975.1 or WP_168165656.1

115. Deoxyadenosine deaminase (DADA), EC 3.5.4.4
   Deoxyadenosine + H+ + H2O => Deoxyinosine + Ammonium  (cytosol)
   Genes: WP_020334120.1 or WP_020336291.1

116. Ribonucleoside-diphosphate reductase (ADP) (glutaredoxin) (RNDR1b)
   ADP + Glutaredoxin (reduced) => DADP + Glutaredoxin (oxidized) + H2O  (cytosol)
   Genes: WP_014231567.1 or WP_014232550.1 or WP_020334288.1 or WP_020335311.1

117. Ribonucleoside-diphosphate reductase (GDP) (RNDR2), EC 1.17.4.1
   GDP + Reduced thioredoxin => DGDP + H2O + Oxidized thioredoxin  (cytosol)
   Genes: WP_014233348.1 or WP_020334841.1 or (WP_020335551.1 and WP_020335552.1) or (WP_014233348.1 and WP_020335551.1 and WP_020335552.1) or (WP_020334841.1 and WP_020335551.1 and WP_020335552.1)

118. Deoxyguanylate kinase (dGMP:ATP) (DGK1), EC 2.7.4.8
   ATP + DGMP <=> ADP + DGDP  (cytosol)
   Genes: WP_014230561.1 or WP_020334472.1

119. Nucleoside-diphosphate kinase (ATP:dGDP) (NDPK5), EC 2.7.4.6
   ATP + DGDP <=> ADP + DGTP  (cytosol)
   Genes: WP_014230937.1 or WP_014231127.1

120. Nucleoside triphosphate pyrophosphorylase (dgtp) (NTPP1), EC 3.6.1.19
   DGTP + H2O => DGMP + H+ + Diphosphate  (cytosol)
   Genes: WP_014230810.1 or WP_020333972.1

121. 5'-nucleotidase (dGMP) (NTD8), EC 3.1.3.89
   DGMP + H2O => Deoxyguanosine + Phosphate  (cytosol)
   Genes: WP_014231229.1 or WP_020334911.1 or WP_024372917.1 or WP_024372975.1 or WP_168165656.1

122. Nucleoside triphosphate tripolyhydrolase (NTPTP1), EC 3.1.5.1
   DGTP + H2O => Deoxyguanosine + Inorganic triphosphate  (cytosol)
   Genes: WP_020336148.1

123. Ribonucleoside-diphosphate reductase (GDP) (glutaredoxin) (RNDR2b)
   GDP + Glutaredoxin (reduced) => DGDP + Glutaredoxin (oxidized) + H2O  (cytosol)
   Genes: WP_014231567.1 or WP_014232550.1 or WP_020334288.1 or WP_020335311.1

124. Ribonucleoside-diphosphate reductase (UDP) (RNDR4), EC 1.17.4.1
   Reduced thioredoxin + UDP => DUDP + H2O + Oxidized thioredoxin  (cytosol)
   Genes: WP_014233348.1 or WP_020334841.1 or (WP_020335551.1 and WP_020335552.1) or (WP_014233348.1 and WP_020335551.1 and WP_020335552.1) or (WP_020334841.1 and WP_020335551.1 and WP_020335552.1)

125. Ribonucleoside-diphosphate reductase (UDP) (glutaredoxin) (RNDR4b)
   Glutaredoxin (reduced) + UDP => DUDP + Glutaredoxin (oxidized) + H2O  (cytosol)
   Genes: WP_014231567.1 or WP_014232550.1 or WP_020334288.1 or WP_020335311.1

126. Ribonucleoside triphosphate reductase  ATP (RNTR1), EC 1.17.4.2
   ATP + Reduced thioredoxin => DATP + H2O + Oxidized thioredoxin  (cytosol)
   Genes: WP_020334856.1

127. Ribonucleoside-triphosphate reductase (ATP) (flavodoxin) (RNTR1c)
   ATP + Flavodoxin (reduced) - obsolete => DATP + H2O + Flavodoxin (oxidized) - obsolete  (cytosol)
   Genes: (WP_014230845.1 and WP_020334856.1) or (WP_014231139.1 and WP_020334856.1) or (WP_014230845.1 and WP_014234970.1 and WP_020334856.1) or (WP_014231139.1 and WP_014234970.1 and WP_020334856.1) or (WP_014230845.1 and WP_014234203.1 and WP_014234970.1 and WP_020334856.1) or (WP_014231139.1 and WP_014234203.1 and WP_014234970.1 and WP_020334856.1)

128. Ribonucleoside-triphosphate reductase (ATP) (flavodoxin) (RNTR1c2)
   ATP + 2 Flavodoxin reduced + 2 H+ => DATP + 2 Flavodoxin semi oxidized + H2O  (cytosol)
   Genes: (WP_014230845.1 and WP_020334856.1) or (WP_014231139.1 and WP_020334856.1) or (WP_014230845.1 and WP_014234203.1 and WP_014234970.1 and WP_020334856.1) or (WP_014231139.1 and WP_014234203.1 and WP_014234970.1 and WP_020334856.1)

129. Ribonucleoside triphosphate reductase  GTP (RNTR2), EC 1.17.4.2
   GTP + Reduced thioredoxin => DGTP + H2O + Oxidized thioredoxin  (cytosol)
   Genes: WP_020334856.1

130. Ribonucleoside-triphosphate reductase (GTP) (flavodoxin) (RNTR2c)
   GTP + Flavodoxin (reduced) - obsolete => DGTP + H2O + Flavodoxin (oxidized) - obsolete  (cytosol)
   Genes: (WP_014230845.1 and WP_020334856.1) or (WP_014231139.1 and WP_020334856.1) or (WP_014230845.1 and WP_014234970.1 and WP_020334856.1) or (WP_014231139.1 and WP_014234970.1 and WP_020334856.1) or (WP_014230845.1 and WP_014234203.1 and WP_014234970.1 and WP_020334856.1) or (WP_014231139.1 and WP_014234203.1 and WP_014234970.1 and WP_020334856.1)

131. Ribonucleoside-triphosphate reductase (GTP) (flavodoxin) (RNTR2c2)
   2 Flavodoxin reduced + GTP + 2 H+ => DGTP + 2 Flavodoxin semi oxidized + H2O  (cytosol)
   Genes: (WP_014230845.1 and WP_020334856.1) or (WP_014231139.1 and WP_020334856.1) or (WP_014230845.1 and WP_014234203.1 and WP_014234970.1 and WP_020334856.1) or (WP_014231139.1 and WP_014234203.1 and WP_014234970.1 and WP_020334856.1)